A KEGG organism pathway
Organism: Pantoea stewartii subsp. stewartii (Prokaryotes > Bacteria > Enterobacteria > Pantoea)
The steps and any description are KEGG's general ones. This genome's genes are matched to them by orthology.

[Reactions]
  di-trans,poly-cis-Undecaprenyl diphosphate => di-trans,poly-cis-Undecaprenyl phosphate. di-trans,poly-cis-Undecaprenyl diphosphate + H2O <=> di-trans,poly-cis-Undecaprenyl phosphate + Orthophosphate (R05627, EC 3.6.1.27). Catalysed by undecaprenyl-diphosphatase: DSJ_20575; undecaprenyl-diphosphatase: DSJ_09280, DSJ_13550.
  UDP-N-acetyl-D-glucosamine + di-trans,poly-cis-Undecaprenyl phosphate => N-Acetyl-alpha-D-glucosaminyl-diphospho-ditrans,octacis-undecaprenol. UDP-N-acetyl-D-glucosamine + di-trans,poly-cis-Undecaprenyl phosphate <=> N-Acetyl-alpha-D-glucosaminyl-diphospho-ditrans,octacis-undecaprenol + UMP (R12859, EC 2.7.8.33). Catalysed by UDP-GlcNAc:undecaprenyl-phosphate/decaprenyl-phosphate GlcNAc-1-phosphate transferase: DSJ_22200.

Name of this pathway: Teichoic acid biosynthesis - Pantoea stewartii subsp. stewartii
KEGG pathway pstw00552
Class: Metabolism > Glycan biosynthesis and metabolism
